A KEGG organism pathway
Organism: Nocardioides jishulii (Prokaryotes > Bacteria > Actinomycetota > Nocardioides)
Derived from the reference map by orthology, which does not show that the pathway is active here.
Only part of this genome's gene assignments is listed here.

Reactions:
  trans-Cinnamate => cis-3-(3-Carboxyethenyl)-3,5-cyclohexadiene-1,2-diol. trans-Cinnamate + Oxygen + NADH + H+ <=> cis-3-(3-Carboxyethenyl)-3,5-cyclohexadiene-1,2-diol + NAD+ (R06783, EC 1.14.12.19). Catalysed by 3-phenylpropionate/trans-cinnamate dioxygenase ferredoxin component: FCL41_08135.
  trans-3-Hydroxycinnamate => trans-2,3-Dihydroxycinnamate. trans-3-Hydroxycinnamate + Oxygen + NADH + H+ <=> trans-2,3-Dihydroxycinnamate + H2O + NAD+ (R06787, EC 1.14.13.127). Catalysed by 3-(3-hydroxy-phenyl)propionate hydroxylase: FCL41_04105.
  5-Carboxy-2-pentenoyl-CoA => (3S)-3-Hydroxyadipyl-CoA. 5-Carboxy-2-pentenoyl-CoA + H2O <=> (3S)-3-Hydroxyadipyl-CoA (R06942, EC 4.2.1.17). Catalysed by enoyl-CoA hydratase: FCL41_11210, FCL41_11960.
  (3S)-3-Hydroxyadipyl-CoA => 3-Oxoadipyl-CoA. (3S)-3-Hydroxyadipyl-CoA + NAD+ <=> 3-Oxoadipyl-CoA + NADH + H+ (R06941, EC 1.1.1.157). Catalysed by 3-hydroxybutyryl-CoA dehydrogenase: FCL41_02550, FCL41_11285.
  3-(3-Hydroxyphenyl)propanoic acid => 3-(2,3-Dihydroxyphenyl)propanoate. 3-(3-Hydroxyphenyl)propanoic acid + Oxygen + NADH + H+ <=> 3-(2,3-Dihydroxyphenyl)propanoate + H2O + NAD+ (R06786, EC 1.14.13.127). Catalysed by 3-(3-hydroxy-phenyl)propionate hydroxylase: FCL41_04105.
  Phenylpropanoate => cis-3-(Carboxy-ethyl)-3,5-cyclo-hexadiene-1,2-diol. Phenylpropanoate + Oxygen + NADH + H+ <=> cis-3-(Carboxy-ethyl)-3,5-cyclo-hexadiene-1,2-diol + NAD+ (R06782, EC 1.14.12.19). Catalysed by 3-phenylpropionate/trans-cinnamate dioxygenase ferredoxin component: FCL41_08135.
  Phenylpyruvate <=> L-Phenylalanine. L-Phenylalanine + 2-Oxoglutarate <=> Phenylpyruvate + L-Glutamate (R00694, EC 2.6.1.1, 2.6.1.9). Catalysed by aspartate aminotransferase: FCL41_14610; histidinol-phosphate aminotransferase: FCL41_00945, FCL41_06375.
  D-Phenylalanine => Phenylpyruvate. D-Phenylalanine + H2O + Quinone <=> Phenylpyruvate + Ammonia + Hydroquinone (R01374, EC 1.4.5.1). Catalysed by D-amino-acid dehydrogenase: FCL41_13650.
  Phenylpyruvate => 2-Hydroxyphenylacetate. Phenylpyruvate + Oxygen <=> 2-Hydroxyphenylacetate + CO2 (R01372, EC 1.13.11.27). Catalysed by 4-hydroxyphenylpyruvate dioxygenase: hppD (FCL41_04280).
  2-Phenylacetamide => Phenylacetic acid. 2-Phenylacetamide + H2O <=> Phenylacetic acid + Ammonia (R02540, EC 3.5.1.4). Catalysed by amidase: FCL41_05285, FCL41_14665.
  L-Phenylalanine => 2-Phenylacetamide. L-Phenylalanine + Oxygen <=> 2-Phenylacetamide + CO2 (R00698, EC 1.11.1.21). Catalysed by catalase-peroxidase: katG (FCL41_07650), katG (FCL41_11895).
  Phenethylamine <=> Phenylacetaldehyde. Phenethylamine + Oxygen + H2O <=> Phenylacetaldehyde + Ammonia + Hydrogen peroxide (R02613, EC 1.4.3.4). Catalysed by monoamine oxidase: FCL41_01155.
  L-Phenylalanine => L-Tyrosine. Tetrahydrobiopterin + L-Phenylalanine + Oxygen <=> Dihydrobiopterin + L-Tyrosine + H2O (R01795, EC 1.14.16.1). Catalysed by phenylalanine-4-hydroxylase: FCL41_08640.

Name of this pathway: Phenylalanine metabolism - Nocardioides jishulii
KEGG pathway noi00360
Class: Metabolism > Amino acid metabolism
